FAD biosynthesis in Clostridium kluyveri DSM 555

Class: Cofactor biosynthesis. Proteins placed by automatic annotation (unreviewed entries).

Sub-pathway: FAD from FMN
Step 1 of 1: FAD synthase (EC 2.7.7.2); riboflavin kinase (EC 2.7.1.26). Genes: ribF (CKL_1435, A5N846)
  FMN + ATP + H(+) = FAD + diphosphate [RHEA:17237]
  riboflavin + ATP = FMN + ADP + H(+) [RHEA:14357]
